# Aminobenzoate degradation - Vibrio japonicus
KEGG pathway vjp00627
Organism: Vibrio japonicus (Prokaryotes > Bacteria > other Gammaproteobacteria > Vibrio)
Projected from a reference pathway through KEGG orthologs, so not all of it need apply to this organism.
Class: Metabolism > Xenobiotics biodegradation and metabolism

Reactions:
* Benzoyl phosphate => Benzoate. Benzoyl phosphate + H2O <=> Benzoate + Orthophosphate (R01421, EC 3.6.1.7). Catalysed by acylphosphatase: yccX (NP165_06780).
* Phenol => 4-Hydroxybenzoate. 4-Hydroxybenzoate <=> Phenol + CO2 (R01238, EC 4.1.1.61). Catalysed by flavin prenyltransferase: NP165_01650.
* Crotonoyl-CoA => (S)-3-Hydroxybutanoyl-CoA. (S)-3-Hydroxybutanoyl-CoA <=> Crotonoyl-CoA + H2O (R03026, EC 4.2.1.17). Catalysed by enoyl-CoA hydratase: NP165_19380.
